Pathway: Lysine biosynthesis - Halothece sp. PCC 7418
KEGG pathway hao00300
Organism: Halothece sp. PCC 7418 (Prokaryotes > Bacteria > Cyanobacteriota > Halothece)
The steps and any description are KEGG's general ones. This genome's genes are matched to them by orthology.
Class: Metabolism > Amino acid metabolism

[Lysine biosynthesis, DAP aminotransferase pathway, aspartate => lysine (module M00527, complete in this genome)]
(1) L-Aspartate => 4-Phospho-L-aspartate. ATP + L-Aspartate <=> ADP + 4-Phospho-L-aspartate (R00480, EC 2.7.2.4). Catalysed by aspartate kinase: PCC7418_1848.
(2) 4-Phospho-L-aspartate => L-Aspartate 4-semialdehyde. L-Aspartate 4-semialdehyde + Orthophosphate + NADP+ <=> 4-Phospho-L-aspartate + NADPH + H+ (R02291, EC 1.2.1.11). Catalysed by aspartate-semialdehyde dehydrogenase: PCC7418_3373.
(3) L-Aspartate 4-semialdehyde => (2S,4S)-4-Hydroxy-2,3,4,5-tetrahydrodipicolinate. L-Aspartate 4-semialdehyde + Pyruvate <=> (2S,4S)-4-Hydroxy-2,3,4,5-tetrahydrodipicolinate + H2O (R10147, EC 4.3.3.7). Catalysed by 4-hydroxy-tetrahydrodipicolinate synthase: PCC7418_3372.
(4) (2S,4S)-4-Hydroxy-2,3,4,5-tetrahydrodipicolinate => 2,3,4,5-Tetrahydrodipicolinate. 2,3,4,5-Tetrahydrodipicolinate + NAD+ + H2O <=> (2S,4S)-4-Hydroxy-2,3,4,5-tetrahydrodipicolinate + NADH + H+ (R04198, EC 1.17.1.8). Catalysed by 4-hydroxy-tetrahydrodipicolinate reductase: PCC7418_0503. Alternatively: 2,3,4,5-Tetrahydrodipicolinate + NADP+ + H2O <=> (2S,4S)-4-Hydroxy-2,3,4,5-tetrahydrodipicolinate + NADPH + H+ (R04199, EC 1.17.1.8). Catalysed by 4-hydroxy-tetrahydrodipicolinate reductase: PCC7418_0503.
(5) 2,3,4,5-Tetrahydrodipicolinate <=> LL-2,6-Diaminoheptanedioate. LL-2,6-Diaminoheptanedioate + 2-Oxoglutarate <=> 2,3,4,5-Tetrahydrodipicolinate + L-Glutamate + H2O (R07613, EC 2.6.1.83). Catalysed by LL-diaminopimelate aminotransferase: PCC7418_2518, PCC7418_3172, PCC7418_3360.
(6) LL-2,6-Diaminoheptanedioate <=> meso-2,6-Diaminoheptanedioate (R02735, EC 5.1.1.7). Catalysed by diaminopimelate epimerase: PCC7418_3517.
(7) meso-2,6-Diaminoheptanedioate => L-Lysine. meso-2,6-Diaminoheptanedioate <=> L-Lysine + CO2 (R00451, EC 4.1.1.20). Catalysed by diaminopimelate decarboxylase: PCC7418_1040, PCC7418_0103.

[Further reactions]
- N-Succinyl-2-L-amino-6-oxoheptanedioate <=> N-Succinyl-LL-2,6-diaminoheptanedioate. N-Succinyl-LL-2,6-diaminoheptanedioate + 2-Oxoglutarate <=> N-Succinyl-2-L-amino-6-oxoheptanedioate + L-Glutamate (R04475, EC 2.6.1.17). Catalysed by acetylornithine/N-succinyldiaminopimelate aminotransferase: PCC7418_2652.
- meso-2,6-Diaminoheptanedioate => UDP-N-acetylmuramoyl-L-alanyl-gamma-D-glutamyl-meso-2,6-diaminopimelate. ATP + UDP-N-acetylmuramoyl-L-alanyl-D-glutamate + meso-2,6-Diaminoheptanedioate <=> ADP + Orthophosphate + UDP-N-acetylmuramoyl-L-alanyl-gamma-D-glutamyl-meso-2,6-diaminopimelate (R02788, EC 6.3.2.13). Catalysed by UDP-N-acetylmuramoyl-L-alanyl-D-glutamate--2,6-diaminopimelate ligase: PCC7418_0074.
- UDP-N-acetylmuramoyl-L-alanyl-gamma-D-glutamyl-meso-2,6-diaminopimelate => UDP-N-acetylmuramoyl-L-alanyl-D-glutamyl-6-carboxy-L-lysyl-D-alanyl-D-alanine. ATP + UDP-N-acetylmuramoyl-L-alanyl-gamma-D-glutamyl-meso-2,6-diaminopimelate + D-Alanyl-D-alanine <=> ADP + Orthophosphate + UDP-N-acetylmuramoyl-L-alanyl-D-glutamyl-6-carboxy-L-lysyl-D-alanyl-D-alanine (R04617, EC 6.3.2.10). Catalysed by UDP-N-acetylmuramoyl-tripeptide--D-alanyl-D-alanine ligase: PCC7418_0559.
- L-Homoserine <=> L-Aspartate 4-semialdehyde. L-Homoserine + NAD+ <=> L-Aspartate 4-semialdehyde + NADH + H+ (R01773, EC 1.1.1.3). Catalysed by homoserine dehydrogenase: PCC7418_1573.
- L-Homoserine <=> L-Aspartate 4-semialdehyde. L-Homoserine + NADP+ <=> L-Aspartate 4-semialdehyde + NADPH + H+ (R01775, EC 1.1.1.3). Catalysed by homoserine dehydrogenase: PCC7418_1573.

[Modules complete in this genome]
- Lysine biosynthesis, DAP aminotransferase pathway, aspartate => lysine (M00527)
